IMP biosynthesis via salvage pathway in Mahella australiensis 50-1 BON

Class: Purine metabolism. Proteins placed by automatic annotation (unreviewed entries).

Sub-pathway: IMP from hypoxanthine
Step 1 of 1: hypoxanthine phosphoribosyltransferase (EC 2.4.2.8). Genes: Mahau_0617 (F4A002)
  IMP + diphosphate = hypoxanthine + 5-phospho-alpha-D-ribose 1-diphosphate [RHEA:17973]
  GMP + diphosphate = guanine + 5-phospho-alpha-D-ribose 1-diphosphate [RHEA:25424]
